L-serine biosynthesis in Actinoplanes friuliensis DSM 7358

Class: Amino-acid biosynthesis. Proteins placed by automatic annotation (unreviewed entries).

Sub-pathway: L-serine from 3-phospho-D-glycerate
Step 1 of 3: phosphoglycerate dehydrogenase (EC 1.1.1.95); 2-oxoglutarate reductase (EC 1.1.1.399). Genes: AFR_07165 (U5VSD2), AFR_36870 (U5W8W5)
  (2R)-3-phosphoglycerate + NAD(+) = 3-phosphooxypyruvate + NADH + H(+) [RHEA:12641]
  (R)-2-hydroxyglutarate + NAD(+) = 2-oxoglutarate + NADH + H(+) [RHEA:49612]
Step 2 of 3: phosphoserine transaminase (EC 2.6.1.52). Genes: AFR_02195 (U5VP39)
  O-phospho-L-serine + 2-oxoglutarate = 3-phosphooxypyruvate + L-glutamate [RHEA:14329]
  4-(phosphooxy)-L-threonine + 2-oxoglutarate = (R)-3-hydroxy-2-oxo-4-phosphooxybutanoate + L-glutamate [RHEA:16573]
